Cortisol synthesis and secretion - Ursus americanus (American black bear)
KEGG pathway uar04927
Organism: Ursus americanus (American black bear) (Eukaryotes > Animals > Mammals > Carnivora)
Projected from a reference pathway through KEGG orthologs, so not all of it need apply to this organism.
Class: Organismal Systems > Endocrine system

## Interactions and regulation (reference wiring, genes placed by orthology)
- Key: -> activation, -| inhibition, => induced expression, =| repressed expression, --- binding, -+- dissociation, ..> indirect effect, -/- lost interaction, ... state change.
- MC2R --- MRAP
- POMC -> MC2R
- MC2R -> GNAS/123803297 [GNAS]
- GNAS/123803297 [GNAS] -> ADCY1 group (ADCY1, ADCY2, ADCY3, ADCY4, ADCY5, ADCY6, ADCY7, ADCY8, ADCY9)
- ADCY1 group -> 3',5'-Cyclic AMP
- 3',5'-Cyclic AMP -> PRKACB/PRKACA
- PRKACB/PRKACA -| KCNK2
- PRKACB/PRKACA -> NR5A1; NR4A1; SP1; PBX1; CREB1 group (CREB1, ATF2, ATF4, CREB3, CREB3L4, CREB3L2, CREB3L3, CREB3L1, CREB5, ATF6B)
- NR5A1 => 123779294 [CYP11B1]/123796461 [CYP11B1]; CYP17A1; STAR; NCEH1
- KCNK2 -> CACNA1G/CACNA1H/CACNA1I (indirect effect)
- CREB1 group => STAR; 123779294 [CYP11B1]/123796461 [CYP11B1]; CYP17A1; NCEH1
- PBX1 => 123779294 [CYP11B1]/123796461 [CYP11B1]; CYP17A1; STAR; NCEH1
- SP1 => 123779294 [CYP11B1]/123796461 [CYP11B1]; CYP17A1; STAR; NCEH1
- NR4A1 => 123779294 [CYP11B1]/123796461 [CYP11B1]; CYP17A1; STAR; NCEH1
- AGT -> AGTR1
- AGTR1 -> GNAQ/GNA11
- GNAQ/GNA11 -> PLCB3 group (PLCB3, PLCB1, PLCB4, PLCB2)
- GNAQ/GNA11 -| KCNK2 (indirect effect)
- PLCB3 group -> D-myo-Inositol 1,4,5-trisphosphate
- D-myo-Inositol 1,4,5-trisphosphate -> ITPR1/ITPR2/ITPR3
- NR0B1 -| NR5A1
- Calcium cation -| KCNK2

## Genes
- 123795008: 3 beta-hydroxysteroid dehydrogenase/Delta 5-->4-isomerase [K00070; EC 1.1.1.145, 5.3.3.1]
- 123779294: LOW QUALITY PROTEIN: cytochrome P450 11B1, mitochondrial-like [K00497; EC 1.14.15.4]
- 123796461: cytochrome P450 11B1, mitochondrial-like isoform X1 [K00497; EC 1.14.15.4]
- CYP11A1 (123790690): cholesterol side-chain cleavage enzyme, mitochondrial [K00498; EC 1.14.15.6]
- CYP17A1 (123795915): steroid 17-alpha-hydroxylase/17,20 lyase [K00512; EC 1.14.14.19, 1.14.14.32]
- CYP21A2 (123791062): steroid 21-hydroxylase [K00513; EC 1.14.14.16]
- AGTR1 (123802390): type-1 angiotensin II receptor [K04166]
- MC2R (123803577): adrenocorticotropic hormone receptor [K04200]
- PRKACB (123795272): cAMP-dependent protein kinase catalytic subunit beta isoform X1 [K04345; EC 2.7.11.11]
- PRKACA (123801768): cAMP-dependent protein kinase catalytic subunit alpha [K04345; EC 2.7.11.11]
- ATF4 (123780649): cyclic AMP-dependent transcription factor ATF-4 [K04374]
- ATF2 (123794100): cyclic AMP-dependent transcription factor ATF-2 isoform X1 [K04450]
- NR4A1 (123794728): nuclear receptor subfamily 4 group A member 1 [K04465]
- GNAS (123803290): LOW QUALITY PROTEIN: guanine nucleotide-binding protein G(s) subunit alpha isoforms XLas-like [K04632]
- 123803297: neuroendocrine secretory protein 55 [K04632]
- GNAQ (123781527): guanine nucleotide-binding protein G(q) subunit alpha isoform X1 [K04634]
- GNA11 (123793965): guanine nucleotide-binding protein subunit alpha-11 [K04635]
- SP1 (123794698): transcription factor Sp1 [K04684]
- CACNA1C (123777895): voltage-dependent L-type calcium channel subunit alpha-1C [K04850]
- CACNA1D (123798762): voltage-dependent L-type calcium channel subunit alpha-1D isoform X1 [K04851]
- CACNA1F (123797184): voltage-dependent L-type calcium channel subunit alpha-1F isoform X1 [K04853]
- CACNA1G (123776816): voltage-dependent T-type calcium channel subunit alpha-1G isoform X1 [K04854]
- CACNA1H (123783795): LOW QUALITY PROTEIN: voltage-dependent T-type calcium channel subunit alpha-1H [K04855]
- CACNA1I (123780748): voltage-dependent T-type calcium channel subunit alpha-1I [K04856]
- CACNA1S (123785763): LOW QUALITY PROTEIN: voltage-dependent L-type calcium channel subunit alpha-1S [K04857]
- KCNA4 (123799462): potassium voltage-gated channel Shaker-related subfamily A member 4 [K04877]
- KCNK2 (123776187): potassium channel subfamily K member 2 isoform X1 [K04913]
- KCNK3 (123799933): potassium channel subfamily K member 3 [K04914]
- ITPR1 (123799165): inositol 1,4,5-trisphosphate receptor type 1 isoform X1 [K04958]
- ITPR2 (123801684): inositol 1,4,5-trisphosphate receptor type 2 [K04959]
- ITPR3 (123790908): inositol 1,4,5-trisphosphate receptor type 3 [K04960]
- POMC (123799779): pro-opiomelanocortin [K05228]
- PLCB3 (123778465): 1-phosphatidylinositol 4,5-bisphosphate phosphodiesterase beta-3 [K05858; EC 3.1.4.11]
- PLCB1 (123799710): 1-phosphatidylinositol 4,5-bisphosphate phosphodiesterase beta-1 isoform X1 [K05858; EC 3.1.4.11]
- PLCB4 (123799736): 1-phosphatidylinositol 4,5-bisphosphate phosphodiesterase beta-4 [K05858; EC 3.1.4.11]
- PLCB2 (123804253): 1-phosphatidylinositol 4,5-bisphosphate phosphodiesterase beta-2 isoform X1 [K05858; EC 3.1.4.11]
- CREB1 (123798247): cyclic AMP-responsive element-binding protein 1 isoform X1 [K05870]
- ADCY1 (123789481): adenylate cyclase type 1 [K08041; EC 4.6.1.1]
- ADCY2 (123791264): adenylate cyclase type 2 isoform X1 [K08042; EC 4.6.1.1]
- ADCY3 (123799951): adenylate cyclase type 3 [K08043; EC 4.6.1.1]
- ADCY4 (123795737): adenylate cyclase type 4 isoform X1 [K08044; EC 4.6.1.1]
- ADCY5 (123802178): adenylate cyclase type 5 [K08045; EC 4.6.1.1]
- ADCY6 (123794794): adenylate cyclase type 6 [K08046; EC 4.6.1.1]
- ADCY7 (123798393): adenylate cyclase type 7 isoform X1 [K08047; EC 4.6.1.1]
- ADCY8 (123801897): adenylate cyclase type 8 [K08048; EC 4.6.1.1]
- ADCY9 (123783548): adenylate cyclase type 9 [K08049; EC 4.6.1.1]
- NR5A1 (123788085): steroidogenic factor 1 [K08560]
- NR0B1 (123780106): nuclear receptor subfamily 0 group B member 1 [K08562]
- CREB5 (123789128): cyclic AMP-responsive element-binding protein 5 isoform X1 [K09047]
- CREB3 (123781164): cyclic AMP-responsive element-binding protein 3 [K09048]
- CREB3L4 (123783374): cyclic AMP-responsive element-binding protein 3-like protein 4 [K09048]
- CREB3L2 (123788905): cyclic AMP-responsive element-binding protein 3-like protein 2 [K09048]
- CREB3L3 (123796787): cyclic AMP-responsive element-binding protein 3-like protein 3 isoform X1 [K09048]
- CREB3L1 (123799579): cyclic AMP-responsive element-binding protein 3-like protein 1 [K09048]
- ATF6B (123790975): cyclic AMP-dependent transcription factor ATF-6 beta isoform X1 [K09049]
- PBX1 (123800145): pre-B-cell leukemia transcription factor 1 [K09355]
- AGT (123783095): angiotensinogen [K09821]
- LDLR (123777712): low-density lipoprotein receptor isoform X1 [K12473]
- SCARB1 (123780199): scavenger receptor class B member 1 isoform X1 [K13885]
- NCEH1 (123786397): neutral cholesterol ester hydrolase 1 isoform X1 [K14349; EC 3.1.1.-]
- ORAI1 (123779365): calcium release-activated calcium channel protein 1 [K16056]
- STAR (123780378): steroidogenic acute regulatory protein, mitochondrial [K16931]
- PDE8B (123791546): high affinity cAMP-specific and IBMX-insensitive 3',5'-cyclic phosphodiesterase 8B isoform X1 [K18437; EC 3.1.4.53]
- PDE8A (123802423): high affinity cAMP-specific and IBMX-insensitive 3',5'-cyclic phosphodiesterase 8A isoform X1 [K18437; EC 3.1.4.53]
- MRAP (123784377): melanocortin-2 receptor accessory protein [K22398]
